L-leucine biosynthesis in Rosellinia necatrix

Class: Amino-acid biosynthesis. Proteins placed by automatic annotation (unreviewed entries).

Sub-pathway: L-leucine from 3-methyl-2-oxobutanoate
Step 2 of 4: 3-isopropylmalate dehydratase (EC 4.2.1.33). Genes: SAMD00023353_0102030 (A0A1S7UHM2)
  (2R,3S)-3-isopropylmalate = (2S)-2-isopropylmalate [RHEA:32287]
Step 3 of 4: 3-isopropylmalate dehydrogenase (EC 1.1.1.85). Genes: SAMD00023353_3700920 (A0A1W2TM04)
  (2R,3S)-3-isopropylmalate + NAD(+) = 4-methyl-2-oxopentanoate + CO2 + NADH [RHEA:32271]
